CCDC39: predicted functional interactions
Reactome functional interaction network. Organism: Homo sapiens.

CCDC39 has a predicted functional interaction (classifier score) with CCDC40 (0.92), CCDC65 (0.88), DNAAF1 (0.91).